Selenocysteinyl-tRNA(Sec) biosynthesis in Helicobacter brantae

Class: Aminoacyl-tRNA biosynthesis. Proteins placed by automatic annotation (unreviewed entries).

Sub-pathway: L-seryl-tRNA(Sec) from L-serine and tRNA(Sec)
Step 1 of 1: serine--tRNA ligase (EC 6.1.1.11). Genes: serS (CQA58_00380, A0A3D8J4M1)
  tRNA(Ser) + L-serine + ATP = L-seryl-tRNA(Ser) + AMP + diphosphate + H(+) [RHEA:12292]
  tRNA(Sec) + L-serine + ATP = L-seryl-tRNA(Sec) + AMP + diphosphate + H(+) [RHEA:42580]

Sub-pathway: selenocysteinyl-tRNA(Sec) from L-seryl-tRNA(Sec) (bacterial route)
Step 1 of 1: L-seryl-tRNA(Sec) selenium transferase (EC 2.9.1.1). Genes: selA (CQA58_04780, A0A3D8IZG3)
  L-seryl-tRNA(Sec) + selenophosphate + H(+) = L-selenocysteinyl-tRNA(Sec) + phosphate [RHEA:22728]
